IMP biosynthesis via salvage pathway in Fusobacterium gonidiaformans 3-1-5R

Class: Purine metabolism. Proteins placed by automatic annotation (unreviewed entries).

Sub-pathway: IMP from hypoxanthine
Step 1 of 1: hypoxanthine phosphoribosyltransferase (EC 2.4.2.8). Genes: hpt (FSBG_01015, E5BG95)
  GMP + diphosphate = guanine + 5-phospho-alpha-D-ribose 1-diphosphate [RHEA:25424]
  IMP + diphosphate = hypoxanthine + 5-phospho-alpha-D-ribose 1-diphosphate [RHEA:17973]
